Benzoate degradation in Pyrobaculum oguniense (strain DSM 13380 / JCM 10595 / TE7)
Subsystem of Path2Models BMID000000142021, a genome-scale metabolic model of Pyrobaculum oguniense (strain DSM 13380 / JCM 10595 / TE7). It holds 5 reactions and 14 genes.
The model assigns no subsystems; reactions are grouped by the KEGG pathway of their KEGG reaction, so a group may be only a fragment of its pathway. Arrows are two-way because the pipeline did not curate directions.

reaction | equation | compartment | EC | gene rule | PMID
MNXR341_i: Acetyl-CoA:acetyl-CoA C-acetyltransferase | CoA + acetoacetyl-CoA(4-) <=> 2 acetyl-CoA(4-) | intracellular | 2.3.1.16, 2.3.1.9 | Pogu_1207 or Pogu_1346 or Pogu_1904 or Pogu_1982 or Pogu_1983 or Pogu_1986 or Pogu_2093 or Pogu_2672 or Pogu_2674 | -
MNXR56771_i: Protocatechuate:oxygen 4,5-oxidoreductase (decyclizing) | H(+) + 4-Carboxy-2-hydroxymuconate semialdehyde <=> 3,4-dihydroxybenzoate + dioxygen | intracellular | 1.13.11.8 | Pogu_1799 | -
MNXR7517_i: benzene,NADH:oxygene 1,2-oxidoreductase | H(+) + NADH(2-) + benzene + dioxygen <=> cis-1,2-dihydrobenzene-1,2-diol + NAD(+) | intracellular | 1.14.12.3 | Pogu_1789 or Pogu_1802 | -
MNXR1863_i: (S)-3-Hydroxybutanoyl-CoA hydro-lyase | H2O + crotonoyl-CoA(4-) <=> (S)-3-hydroxybutanoyl-CoA(4-) | intracellular | 4.2.1.-, 4.2.1.116, 4.2.1.17, 4.2.1.55 | Pogu_1909 or Pogu_2677 | -
MNXR5688_i: (S)-3-Hydroxybutanoyl-CoA:NADP+ oxidoreductase | H(+) + acetoacetyl-CoA(4-) + NADPH <=> (S)-3-hydroxybutanoyl-CoA(4-) + NADP(+) | intracellular | 1.1.1.157, 1.1.1.35 | Pogu_1909 | -

Genes: Pogu_1207, Pogu_1346, Pogu_1904, Pogu_1982, Pogu_1983, Pogu_1986, Pogu_2093, Pogu_2672, Pogu_2674, Pogu_1799, Pogu_1789, Pogu_1802, Pogu_1909, Pogu_2677